Butanoate metabolism in Paraburkholderia sprentiae WSM5005
Subsystem of EMBL GEMs Paraburkholderia sprentiae WSM5005, a genome-scale metabolic model of Paraburkholderia sprentiae WSM5005. It holds 4 reactions and 5 genes.
The model file names no subsystems; reactions are grouped by the subsystem or pathway that their identifiers have in BiGG, VMH, KEGG or MetaCyc, so a group may be only a fragment of its pathway.

1. R R  butanediol dehydrogenase, EC 1.1.1.4
   NAD+ + R R 2 3 Butanediol <-> H+ + NADH + R Acetoin  (cytosol)
   Genes: WP_027198702.1

2. Acetoin dehydrogenase, EC 1.1.1.303
   NAD+ + R Acetoin -> H+ + NADH + Diacetyl  (cytosol)
   Genes: WP_034479684.1

3. Acetoin dehydrogenase
   NADP+ + R Acetoin -> H+ + NADPH + Diacetyl  (cytosol)
   Genes: WP_034479684.1

4. HCO3 equilibration reaction, EC 4.2.1.1
   CO2 + H2O <-> H+ + Bicarbonate  (cytosol)
   Genes: WP_027196309.1 or WP_027197205.1 or WP_027197206.1 (can also be spontaneous)

Genes: WP_034479684.1, WP_027198702.1, WP_027196309.1, WP_027197205.1, WP_027197206.1